Organism: Pediococcus claussenii ATCC BAA-344. Proteins placed by automatic annotation (unreviewed entries).

Sub-pathway: D-glyceraldehyde 3-phosphate and glycerone phosphate from D-tagatose 6-phosphate
Step 1 of 2: tagatose-6-phosphate kinase (EC 2.7.1.144). Genes: pfkB (PECL_827, G8PCW5)
  D-tagatofuranose 6-phosphate + ATP = D-tagatofuranose 1,6-bisphosphate + ADP + H(+) [RHEA:12420]
Step 2 of 2: tagatose-bisphosphate aldolase (EC 4.1.2.40). Genes: lacD (PECL_42, G8PEB7)
  D-tagatofuranose 1,6-bisphosphate = D-glyceraldehyde 3-phosphate + dihydroxyacetone phosphate [RHEA:22948]

Pathway: D-tagatose 6-phosphate degradation (carbohydrate metabolism) in Pediococcus claussenii ATCC BAA-344.
